Organism: Thioflexithrix psekupsensis. Proteins placed by automatic annotation (unreviewed entries).

Sub-pathway: 7,8-dihydroneopterin triphosphate from GTP
Step 1 of 1: GTP cyclohydrolase I (EC 3.5.4.16). Genes: folE (TPSD3_13650, A0A251X452), folE2 (TPSD3_03940, A0A251XBJ5)
  GTP + H2O = 7,8-dihydroneopterin 3'-triphosphate + formate + H(+) [RHEA:17473]

Pathway: 7,8-dihydroneopterin triphosphate biosynthesis (cofactor biosynthesis) in Thioflexithrix psekupsensis.
